Glycerophospholipid metabolism in Weissella paramesenteroides ATCC 33313
Subsystem of AGORA2 Weissella paramesenteroides ATCC 33313, a genome-scale metabolic model of Weissella paramesenteroides ATCC 33313, version 2.01. It holds 98 reactions and 16 genes.

1. 1,3-propanediol dehydrogenase, reversible, EC 1.1.1.202
   3-Hydroxypropanal + H+ + NADH ⇌ Propane-1,3-diol + NAD+  (cytosol)
   Genes: 585506.3.peg.74
   MetaNetX MNXR7174

2. 14-methyl-hexa-decanoyl-ACP[acyl-carrier-protein] transferase, EC 2.3.1.180
   14-methyl-hexa-decanoyl-ACP + CoA ⇌ acyl carrier protein + fa12coa,Anteiso-C17:0 CoA Anteisoheptadecanoyl-CoA  (cytosol)
   Genes: 585506.3.peg.354
   MetaNetX MNXR53361

3. 2-methylbutanoyl-CoA[acyl-carrier-protein] transferase, EC 2.3.1.180
   2-methylbutanoyl-CoA(4-) + acyl carrier protein ⇌ 2-methylbutanoyl-ACP,2-methylbutyryl-ACP + CoA  (cytosol)
   Genes: 585506.3.peg.354
   MetaNetX MNXR53357

4. 12-methyl-tetra-decanoyl-ACP[acyl-carrier-protein] transferase, EC 2.3.1.180
   12-methyl-tetra-decanoyl-ACP + CoA ⇌ acyl carrier protein + fa4coa,Anteiso-C15:0 CoA Anteisopentadecanoyl-CoA  (cytosol)
   Genes: 585506.3.peg.354
   MetaNetX MNXR53360

5. 2-methylpropionyl-CoA[acyl-carrier-protein] transferase, EC 2.3.1.180
   acyl carrier protein + isobutyryl-CoA(4-) ⇌ 2-methylpropionyl-ACP,isobutyryl-ACP + CoA  (cytosol)
   Genes: 585506.3.peg.354
   MetaNetX MNXR53359

6. 14-methyl-pentadecanoyl-ACP[acyl-carrier-protein] transferase, EC 2.3.1.180
   14-methyl-pentadecanoyl-ACP + CoA ⇌ acyl carrier protein + fa6coa,Iso-C16:0 CoA Isohexadecanoyl-CoA  (cytosol)
   Genes: 585506.3.peg.354
   MetaNetX MNXR53365

7. 15-methyl-hexa-decanoyl-ACP[acyl-carrier-protein] transferase, EC 2.3.1.180
   15-methyl-hexa-decanoyl-ACP + CoA ⇌ acyl carrier protein + fa11coa, Iso-C17:0 CoA Isoheptadecanoyl-CoA  (cytosol)
   Genes: 585506.3.peg.354
   MetaNetX MNXR53363

8. 13-methyl-tetra-decanoyl-ACP[acyl-carrier-protein] transferase, EC 2.3.1.180
   13-methyl-tetra-decanoyl-ACP + CoA ⇌ acyl carrier protein + fa3coa,Iso-C15:0 CoA Isopentadecanoyl-CoA  (cytosol)
   Genes: 585506.3.peg.354
   MetaNetX MNXR53362

9. 12-methyl-tridecanoyl-ACP[acyl-carrier-protein] transferase, EC 2.3.1.180
   12-methyl-tridecanoyl-ACP + CoA ⇌ acyl carrier protein + fa1coa,Iso-C14:0 CoA Isotetradecanoyl-CoA  (cytosol)
   Genes: 585506.3.peg.354
   MetaNetX MNXR53364

10. 3-methylbutanoyl-CoA[acyl-carrier-protein] transferase, EC 2.3.1.180
   acyl carrier protein + Isovaleryl-CoA ⇌ 3-methylbutanoyl-ACP,isovaleryl-ACP + CoA  (cytosol)
   Genes: 585506.3.peg.354
   MetaNetX MNXR53358

11. hexadecanoyl-ACP[acyl-carrier-protein] transferase, EC 2.3.1.180
   CoA + Palmitoyl-ACP (n-C16:0ACP) ⇌ acyl carrier protein + Palmitoyl-CoA (n-C16:0CoA)  (cytosol)
   Genes: 585506.3.peg.354
   MetaNetX MNXR78083

12. stearyl-ACP[acyl-carrier-protein] transferase, EC 2.3.1.180
   CoA + Octadecanoyl-ACP (n-C18:0ACP) ⇌ acyl carrier protein + Stearoyl-CoA (n-C18:0CoA)  (cytosol)
   Genes: 585506.3.peg.354
   MetaNetX MNXR53368

13. tetradecanoyl-ACP[acyl-carrier-protein] transferase, EC 2.3.1.180
   CoA + Myristoyl-ACP (n-C14:0ACP) ⇌ acyl carrier protein + Tetradecanoyl-CoA (n-C14:0CoA)  (cytosol)
   Genes: 585506.3.peg.354
   MetaNetX MNXR53366

14. myristoyl-1-acylglycerol-3-phosphate O-acyltransferase, EC 2.3.1.51
   1-tetradecanoyl-sn-glycerol 3-phosphate + Tetradecanoyl-CoA (n-C14:0CoA) → CoA + 1,2-ditetradecanoyl-sn-glycerol 3-phosphate  (cytosol)
   Genes: 585506.3.peg.192
   MetaNetX MNXR94333

15. CDP-diacylglycerol synthetase (n-C14:0), EC 2.7.7.41
   CTP + H+ + 1,2-ditetradecanoyl-sn-glycerol 3-phosphate → CDP-1,2-ditetradecanoylglycerol + Diphosphate  (cytosol)
   Genes: 585506.3.peg.1367
   MetaNetX MNXR82152

16. Phosphatidylglycerol synthase (n-C14:0), EC 2.7.8.5
   CDP-1,2-ditetradecanoylglycerol + Glycerol 3-phosphate → CMP + H+ + Phosphatidylglycerophosphate (ditetradecanoyl, n-C14:0)  (cytosol)
   Genes: 585506.3.peg.271
   MetaNetX MNXR69693

17. stearoyl-1-acylglycerol-3-phosphate O-acyltransferase, EC 2.3.1.51
   1-octadecanoyl-sn-glycerol 3-phosphate + Stearoyl-CoA (n-C18:0CoA) → CoA + 1,2-dioctadecanoyl-sn-glycerol 3-phosphate  (cytosol)
   Genes: 585506.3.peg.192
   MetaNetX MNXR94334

18. CDP-diacylglycerol synthetase (n-C18:0), EC 2.7.7.41
   CTP + H+ + 1,2-dioctadecanoyl-sn-glycerol 3-phosphate → CDP-1,2-dioctadecanoylglycerol + Diphosphate  (cytosol)
   Genes: 585506.3.peg.1367
   MetaNetX MNXR82154

19. Phosphatidylglycerol synthase (n-C18:0), EC 2.7.8.5
   CDP-1,2-dioctadecanoylglycerol + Glycerol 3-phosphate → CMP + H+ + Phosphatidylglycerophosphate (dioctadecanoyl, n-C18:0)  (cytosol)
   Genes: 585506.3.peg.271
   MetaNetX MNXR69698

20. palmitoyl-1-acylglycerol-3-phosphate O-acyltransferase, EC 2.3.1.51
   1-hexadecanoyl-sn-glycerol 3-phosphate + Palmitoyl-CoA (n-C16:0CoA) → CoA + 1,2-dihexadecanoyl-sn-glycerol 3-phosphate  (cytosol)
   Genes: 585506.3.peg.192
   MetaNetX MNXR94332

21. CDP-diacylglycerol synthetase (n-C16:0), EC 2.7.7.41
   CTP + H+ + 1,2-dihexadecanoyl-sn-glycerol 3-phosphate → CDP-1,2-dihexadecanoylglycerol + Diphosphate  (cytosol)
   Genes: 585506.3.peg.1367
   MetaNetX MNXR82153

22. Phosphatidylglycerol synthase (n-C16:0), EC 2.7.8.5
   CDP-1,2-dihexadecanoylglycerol + Glycerol 3-phosphate → CMP + H+ + Phosphatidylglycerophosphate (dihexadecanoyl, n-C16:0)  (cytosol)
   Genes: 585506.3.peg.271
   MetaNetX MNXR69695

23. isotetradecanoyl-1-acylglycerol-3-phosphate O-acyltransferase, EC 2.3.1.51
   1-isotetradecanoyl-sn-glycerol 3-phosphate (12-methyl-tridecanoyl, iso-C14) + fa1coa,Iso-C14:0 CoA Isotetradecanoyl-CoA → CoA + H+ + 1,2-diisotetradecanoyl-sn-glycerol 3-phosphate (12-methyl-tridecanoyl, iso-C14)  (cytosol)
   Genes: 585506.3.peg.192
   MetaNetX MNXR28673

24. isotetradecanoyl-phosphatidate cytidylyltransferase, EC 2.7.7.41
   CTP + H+ + 1,2-diisotetradecanoyl-sn-glycerol 3-phosphate (12-methyl-tridecanoyl, iso-C14) → CDP-1,2-diisotetradecanoylglycerol (12-methyl-tridecanoyl, iso-C14) + Diphosphate  (cytosol)
   Genes: 585506.3.peg.1367
   MetaNetX MNXR80503

25. isotetradecanoyl-CDPdiacylglycerolsn-glycerol-3-phosphate 3-phosphatidyltransferase, EC 2.7.8.5
   CDP-1,2-diisotetradecanoylglycerol (12-methyl-tridecanoyl, iso-C14) + Glycerol 3-phosphate → CMP + H+ + Phosphatidylglycerophosphate (12-methyltridecanoyl, iso-C14)  (cytosol)
   Genes: 585506.3.peg.271
   MetaNetX MNXR28718

26. isotetradecanoyl-glycerol-3-phosphate O-acyltransferase, EC 2.3.1.15
   Glycerol 3-phosphate + H+ + fa1coa,Iso-C14:0 CoA Isotetradecanoyl-CoA → 1-isotetradecanoyl-sn-glycerol 3-phosphate (12-methyl-tridecanoyl, iso-C14) + CoA  (cytosol)
   Genes: 585506.3.peg.1280 and 585506.3.peg.32
   MetaNetX MNXR28664

27. isopentadecanoyl-1-acylglycerol-3-phosphate O-acyltransferase, EC 2.3.1.51
   1-isopentadecanoyl-sn-glycerol 3-phosphate (13-methyl-tetradecanoyl, iso-C15) + fa3coa,Iso-C15:0 CoA Isopentadecanoyl-CoA → CoA + H+ + 1,2-diisopentadecanoyl-sn-glycerol 3-phosphate (13-methyl-tetradecanoyl, iso-C15)  (cytosol)
   Genes: 585506.3.peg.192
   MetaNetX MNXR28674

28. isopentadecanoyl-phosphatidate cytidylyltransferase, EC 2.7.7.41
   CTP + H+ + 1,2-diisopentadecanoyl-sn-glycerol 3-phosphate (13-methyl-tetradecanoyl, iso-C15) → CDP-1,2-diisopentadecanoylglycerol (13-methyl-tetradecanoyl, iso-C15) + Diphosphate  (cytosol)
   Genes: 585506.3.peg.1367
   MetaNetX MNXR80504

29. isopentadecanoyl-CDPdiacylglycerolsn-glycerol-3-phosphate 3-phosphatidyltransferase, EC 2.7.8.5
   CDP-1,2-diisopentadecanoylglycerol (13-methyl-tetradecanoyl, iso-C15) + Glycerol 3-phosphate → CMP + H+ + Phosphatidylglycerophosphate (13-methyltetradecanoyl, iso-C15)  (cytosol)
   Genes: 585506.3.peg.271
   MetaNetX MNXR28719

30. isopentadecanoyl-glycerol-3-phosphate O-acyltransferase, EC 2.3.1.15
   Glycerol 3-phosphate + H+ + fa3coa,Iso-C15:0 CoA Isopentadecanoyl-CoA → 1-isopentadecanoyl-sn-glycerol 3-phosphate (13-methyl-tetradecanoyl, iso-C15) + CoA  (cytosol)
   Genes: 585506.3.peg.1280 and 585506.3.peg.32
   MetaNetX MNXR28665

31. isoheptadecanoyl-1-acylglycerol-3-phosphate O-acyltransferase, EC 2.3.1.51
   1-isoheptadecanoyl-sn-glycerol 3-phosphate (15-methyl-hexadecanoyl, iso-C17) + fa11coa, Iso-C17:0 CoA Isoheptadecanoyl-CoA → CoA + 1,2-diisoheptadecanoyl-sn-glycerol 3-phosphate (15-methyl-hexadecanoyl, iso-C17)  (cytosol)
   Genes: 585506.3.peg.192
   MetaNetX MNXR28672

32. isoheptadecanoyl-phosphatidate cytidylyltransferase, EC 2.7.7.41
   CTP + H+ + 1,2-diisoheptadecanoyl-sn-glycerol 3-phosphate (15-methyl-hexadecanoyl, iso-C17) → CDP-1,2-diisoheptadecanoylglycerol (15-methyl-hexadecanoyl, iso-C17) + Diphosphate  (cytosol)
   Genes: 585506.3.peg.1367
   MetaNetX MNXR80501

33. isoheptadecanoyl-CDPdiacylglycerolsn-glycerol-3-phosphate 3-phosphatidyltransferase, EC 2.7.8.5
   CDP-1,2-diisoheptadecanoylglycerol (15-methyl-hexadecanoyl, iso-C17) + Glycerol 3-phosphate → CMP + H+ + Phosphatidylglycerophosphate (15-methyl-hexadecanoyl, iso-C17)  (cytosol)
   Genes: 585506.3.peg.271
   MetaNetX MNXR28716

34. isoheptadecanoyl-glycerol-3-phosphate O-acyltransferase, EC 2.3.1.15
   Glycerol 3-phosphate + fa11coa, Iso-C17:0 CoA Isoheptadecanoyl-CoA → 1-isoheptadecanoyl-sn-glycerol 3-phosphate (15-methyl-hexadecanoyl, iso-C17) + CoA  (cytosol)
   Genes: 585506.3.peg.1280 and 585506.3.peg.32
   MetaNetX MNXR28662

35. isohexadecanoyl-1-acylglycerol-3-phosphate O-acyltransferase, EC 2.3.1.51
   1-isohexadecanoyl-sn-glycerol 3-phosphate (14-methyl-pentadecanoyl, iso-C16) + fa6coa,Iso-C16:0 CoA Isohexadecanoyl-CoA → CoA + H+ + 1,2-diisohexadecanoyl-sn-glycerol 3-phosphate (14-methyl-pentadecanoyl, iso-C16)  (cytosol)
   Genes: 585506.3.peg.192
   MetaNetX MNXR28676

36. isohexadecanoyl-phosphatidate cytidylyltransferase, EC 2.7.7.41
   CTP + H+ + 1,2-diisohexadecanoyl-sn-glycerol 3-phosphate (14-methyl-pentadecanoyl, iso-C16) → CDP-1,2-diisohexadecanoylglycerol (14-methyl-pentadecanoyl, iso-C16) + Diphosphate  (cytosol)
   Genes: 585506.3.peg.1367
   MetaNetX MNXR80506

37. isohexadecanoyl-CDPdiacylglycerolsn-glycerol-3-phosphate 3-phosphatidyltransferase, EC 2.7.8.5
   CDP-1,2-diisohexadecanoylglycerol (14-methyl-pentadecanoyl, iso-C16) + Glycerol 3-phosphate → CMP + H+ + Phosphatidylglycerophosphate (14-methylpentadecanoyl, iso-C16)  (cytosol)
   Genes: 585506.3.peg.271
   MetaNetX MNXR28721

38. isohexadecanoyl-glycerol-3-phosphate O-acyltransferase, EC 2.3.1.15
   Glycerol 3-phosphate + H+ + fa6coa,Iso-C16:0 CoA Isohexadecanoyl-CoA → 1-isohexadecanoyl-sn-glycerol 3-phosphate (14-methyl-pentadecanoyl, iso-C16) + CoA  (cytosol)
   Genes: 585506.3.peg.1280 and 585506.3.peg.32
   MetaNetX MNXR28667

39. anteisopentadecanoyl-1-acylglycerol-3-phosphate O-acyltransferase, EC 2.3.1.51
   1-anteisopentadecanoyl-sn-glycerol 3-phosphate (12-methyl-tetradecanoyl, anteiso-C15) + fa4coa,Anteiso-C15:0 CoA Anteisopentadecanoyl-CoA → CoA + H+ + 1,2-dianteisopentadecanoyl-sn-glycerol 3-phosphate (12-methyl-tetradecanoyl, anteiso-C15)  (cytosol)
   Genes: 585506.3.peg.192
   MetaNetX MNXR28675

40. anteisopentadecanoyl-phosphatidate cytidylyltransferase, EC 2.7.7.41
   CTP + H+ + 1,2-dianteisopentadecanoyl-sn-glycerol 3-phosphate (12-methyl-tetradecanoyl, anteiso-C15) → CDP-1,2-dianteisopentadecanoylglycerol (12-methyl-tetradecanoyl, anteiso-C15) + Diphosphate  (cytosol)
   Genes: 585506.3.peg.1367
   MetaNetX MNXR80505

41. anteisopentadecanoyl-CDPdiacylglycerolsn-glycerol-3-phosphate 3-phosphatidyltransferase, EC 2.7.8.5
   CDP-1,2-dianteisopentadecanoylglycerol (12-methyl-tetradecanoyl, anteiso-C15) + Glycerol 3-phosphate → CMP + H+ + Phosphatidylglycerophosphate (12-methyl-tetradecanoyl, anteiso-C15)  (cytosol)
   Genes: 585506.3.peg.271
   MetaNetX MNXR28720

42. anteisopentadecanoyl-glycerol-3-phosphate O-acyltransferase, EC 2.3.1.15
   fa4coa,Anteiso-C15:0 CoA Anteisopentadecanoyl-CoA + Glycerol 3-phosphate + H+ → 1-anteisopentadecanoyl-sn-glycerol 3-phosphate (12-methyl-tetradecanoyl, anteiso-C15) + CoA  (cytosol)
   Genes: 585506.3.peg.1280 and 585506.3.peg.32
   MetaNetX MNXR28666

43. anteisoheptadecanoyl-1-acylglycerol-3-phosphate O-acyltransferase, EC 2.3.1.51
   1-anteisoheptadecanoyl-sn-glycerol 3-phosphate (14-methyl-hexadecanoyl, anteiso-C17) + fa12coa,Anteiso-C17:0 CoA Anteisoheptadecanoyl-CoA → CoA + 1,2-dianteisoheptadecanoyl-sn-glycerol 3-phosphate (14-methyl-hexadecanoyl, anteiso-C17)  (cytosol)
   Genes: 585506.3.peg.192
   MetaNetX MNXR28671

44. anteisoheptadecanoyl-phosphatidate cytidylyltransferase, EC 2.7.7.41
   CTP + H+ + 1,2-dianteisoheptadecanoyl-sn-glycerol 3-phosphate (14-methyl-hexadecanoyl, anteiso-C17) → CDP-1,2-dianteisoheptadecanoylglycerol (14-methyl-hexadecanoyl, anteiso-C17) + Diphosphate  (cytosol)
   Genes: 585506.3.peg.1367
   MetaNetX MNXR80502

45. anteisoheptadecanoyl-CDPdiacylglycerolsn-glycerol-3-phosphate 3-phosphatidyltransferase, EC 2.7.8.5
   CDP-1,2-dianteisoheptadecanoylglycerol (14-methyl-hexadecanoyl, anteiso-C17) + Glycerol 3-phosphate → CMP + H+ + Phosphatidylglycerophosphate (14-methyl-hexadecanoyl, anteiso-C17)  (cytosol)
   Genes: 585506.3.peg.271
   MetaNetX MNXR28717

46. anteisoheptadecanoyl-glycerol-3-phosphate O-acyltransferase, EC 2.3.1.15
   fa12coa,Anteiso-C17:0 CoA Anteisoheptadecanoyl-CoA + Glycerol 3-phosphate → 1-anteisoheptadecanoyl-sn-glycerol 3-phosphate (14-methyl-hexadecanoyl, anteiso-C17) + CoA  (cytosol)
   Genes: 585506.3.peg.1280 and 585506.3.peg.32
   MetaNetX MNXR28663

47. myristoyl-cardiolipin synthase, EC 2.7.8.-
   2 Phosphatidylglycerol (ditetradecanoyl, n-C14:0) ⇌ cardiolipin (tetratetradecanoyl, n-C14:0) + Glycerol  (cytosol)
   Genes: 585506.3.peg.374
   MetaNetX MNXR94338

48. palmitoyl-cardiolipin synthase, EC 2.7.8.-
   2 Phosphatidylglycerol (dihexadecanoyl, n-C16:0) ⇌ cardiolipin (tetrahexadecanoyl, n-C16:0) + Glycerol  (cytosol)
   Genes: 585506.3.peg.374
   MetaNetX MNXR80553

49. stearoyl-cardiolipin synthase, EC 2.7.8.-
   2 Phosphatidylglycerol (dioctadecanoyl, n-C18:0) ⇌ cardiolipin (tetraoctadecanoyl, n-C18:0) + Glycerol  (cytosol)
   Genes: 585506.3.peg.374
   MetaNetX MNXR80555

50. anteisopentadecanoyl-cardiolipin synthase, EC 2.7.8.-
   2 Phosphatidylglycerol (12-methyl-tetradecanoyl, anteiso-C15) ⇌ cardiolipin (12-methyl-tetradecanoyl, anteiso-C15) + Glycerol  (cytosol)
   Genes: 585506.3.peg.374
   MetaNetX MNXR80560

51. anteisoheptadecanoyl-cardiolipin synthase, EC 2.7.8.-
   2 Phosphatidylglycerol (14-methyl-hexadecanoyl, anteiso-C17) ⇌ cardiolipin (14-methyl-hexadecanoyl, anteiso-C17) + Glycerol  (cytosol)
   Genes: 585506.3.peg.374
   MetaNetX MNXR80557

52. isotetradecanoyl-cardiolipin synthase, EC 2.7.8.-
   2 Phosphatidylglycerol (12-methyltridecanoyl, iso-C14) ⇌ cardiolipin (12-methyl-tridecanoyl, iso-C14) + Glycerol  (cytosol)
   Genes: 585506.3.peg.374
   MetaNetX MNXR80558

53. isopentadecanoyl-cardiolipin synthase, EC 2.7.8.-
   2 Phosphatidylglycerol (13-methyltetradecanoyl, iso-C15) ⇌ cardiolipin (13-methyl-tetradecanoyl, iso-C15) + Glycerol  (cytosol)
   Genes: 585506.3.peg.374
   MetaNetX MNXR80559

54. isohexadecanoyl-cardiolipin synthase, EC 2.7.8.-
   2 Phosphatidylglycerol (14-methylpentadecanoyl, iso-C16) ⇌ cardiolipin (14-methyl-pentadecanoyl, iso-C16) + Glycerol  (cytosol)
   Genes: 585506.3.peg.374
   MetaNetX MNXR80561

55. isoheptadecanoyl-cardiolipin synthase, EC 2.7.8.-
   2 Phosphatidylglycerol (15-methyl-hexadecanoyl, iso-C17) ⇌ cardiolipin (15-methyl-hexadecanoyl, iso-C17) + Glycerol  (cytosol)
   Genes: 585506.3.peg.374
   MetaNetX MNXR80556

56. Glycerol Kinase, EC 2.7.1.30
   ATP + Glycerol → ADP + Glycerol 3-phosphate + H+  (cytosol)
   Genes: 585506.3.peg.1265 or 585506.3.peg.1492 or 585506.3.peg.1548
   Rhea 21647; KEGG R00847; MetaNetX MNXR100348

57. glycerol-3-phosphate acyltransferase (C12:0), EC 2.3.1.15
   Dodecanoyl-ACP (n-C12:0ACP) + Glycerol 3-phosphate → 1-acyl-sn-glycerol 3-phosphate(2-) + acyl carrier protein  (cytosol)
   Genes: 585506.3.peg.1280 and 585506.3.peg.32
   MetaNetX MNXR55513

58. 1-tetradecanoyl-sn-glycerol 3-phosphate O-acyltransferase (n-C12:0), EC 2.3.1.51
   1-acyl-sn-glycerol 3-phosphate(2-) + Dodecanoyl-ACP (n-C12:0ACP) → acyl carrier protein + 1,2-didodecanoyl-sn-glycerol 3-phosphate  (cytosol)
   Genes: 585506.3.peg.192
   MetaNetX MNXR68311

59. CDP-diacylglycerol synthetase (n-C12:0), EC 2.7.7.41
   CTP + H+ + 1,2-didodecanoyl-sn-glycerol 3-phosphate → CDP-1,2-didodecanoylglycerol + Diphosphate  (cytosol)
   Genes: 585506.3.peg.1367
   MetaNetX MNXR68647

60. Phosphatidylglycerol synthase (n-C12:0), EC 2.7.8.5
   CDP-1,2-didodecanoylglycerol + Glycerol 3-phosphate → CMP + H+ + Phosphatidylglycerophosphate (didodecanoyl, n-C12:0)  (cytosol)
   Genes: 585506.3.peg.271
   MetaNetX MNXR69692

61. glycerol-3-phosphate acyltransferase (C14:0), EC 2.3.1.15
   Glycerol 3-phosphate + Myristoyl-ACP (n-C14:0ACP) → 1-tetradecanoyl-sn-glycerol 3-phosphate + acyl carrier protein  (cytosol)
   Genes: 585506.3.peg.1280 and 585506.3.peg.32
   MetaNetX MNXR69065

62. 1-tetradecanoyl-sn-glycerol 3-phosphate O-acyltransferase (n-C14:0), EC 2.3.1.51
   1-tetradecanoyl-sn-glycerol 3-phosphate + Myristoyl-ACP (n-C14:0ACP) → acyl carrier protein + 1,2-ditetradecanoyl-sn-glycerol 3-phosphate  (cytosol)
   Genes: 585506.3.peg.192
   MetaNetX MNXR81582

63. glycerol-3-phosphate acyltransferase (C14:1), EC 2.3.1.15
   Glycerol 3-phosphate + cis-tetradec-7-enoyl-[acyl-carrier protein] (n-C14:1) → 1-tetradec-7-enoyl-sn-glycerol 3-phosphate + acyl carrier protein  (cytosol)
   Genes: 585506.3.peg.1280 and 585506.3.peg.32
   MetaNetX MNXR69066

64. 1-tetradec-7-enoyl-sn-glycerol 3-phosphate O-acyltransferase (n-C14:1), EC 2.3.1.51
   1-tetradec-7-enoyl-sn-glycerol 3-phosphate + cis-tetradec-7-enoyl-[acyl-carrier protein] (n-C14:1) → acyl carrier protein + 1,2-ditetradec-7-enoyl-sn-glycerol 3-phosphate  (cytosol)
   Genes: 585506.3.peg.192
   MetaNetX MNXR68313

65. CDP-diacylglycerol synthetase (n-C14:1), EC 2.7.7.41
   CTP + H+ + 1,2-ditetradec-7-enoyl-sn-glycerol 3-phosphate → CDP-1,2-ditetradec-7-enoylglycerol + Diphosphate  (cytosol)
   Genes: 585506.3.peg.1367
   MetaNetX MNXR68649

66. Phosphatidylglycerol synthase (n-C14:1), EC 2.7.8.5
   CDP-1,2-ditetradec-7-enoylglycerol + Glycerol 3-phosphate → CMP + H+ + Phosphatidylglycerophosphate (ditetradec-7-enoyl, n-C14:1)  (cytosol)
   Genes: 585506.3.peg.271
   MetaNetX MNXR69694

67. glycerol-3-phosphate acyltransferase (C16:0), EC 2.3.1.15
   Glycerol 3-phosphate + Palmitoyl-ACP (n-C16:0ACP) → 1-hexadecanoyl-sn-glycerol 3-phosphate + acyl carrier protein  (cytosol)
   Genes: 585506.3.peg.1280 and 585506.3.peg.32
   MetaNetX MNXR69067

68. 1-hexadecanoyl-sn-glycerol 3-phosphate O-acyltransferase (n-C16:0), EC 2.3.1.51
   1-hexadecanoyl-sn-glycerol 3-phosphate + Palmitoyl-ACP (n-C16:0ACP) → acyl carrier protein + 1,2-dihexadecanoyl-sn-glycerol 3-phosphate  (cytosol)
   Genes: 585506.3.peg.192
   MetaNetX MNXR81583

69. glycerol-3-phosphate acyltransferase (C16:1), EC 2.3.1.15
   Glycerol 3-phosphate + cis-hexadec-9-enoyl-[acyl-carrier protein] (n-C16:1) → 1-hexadec-9-enoyl-sn-glycerol 3-phosphate + acyl carrier protein  (cytosol)
   Genes: 585506.3.peg.1280 and 585506.3.peg.32
   MetaNetX MNXR82925

70. 1-hexadec-7-enoyl-sn-glycerol 3-phosphate O-acyltransferase (n-C16:1), EC 2.3.1.51
   1-hexadec-9-enoyl-sn-glycerol 3-phosphate + cis-hexadec-9-enoyl-[acyl-carrier protein] (n-C16:1) → acyl carrier protein + 1,2-dihexadec-9-enoyl-sn-glycerol 3-phosphate  (cytosol)
   Genes: 585506.3.peg.192
   MetaNetX MNXR81585

71. CDP-diacylglycerol synthetase (n-C16:1), EC 2.7.7.41
   CTP + H+ + 1,2-dihexadec-9-enoyl-sn-glycerol 3-phosphate → CDP-1,2-dihexadec-9-enoylglycerol + Diphosphate  (cytosol)
   Genes: 585506.3.peg.1367
   MetaNetX MNXR68652

72. Phosphatidylglycerol synthase (n-C16:1), EC 2.7.8.5
   CDP-1,2-dihexadec-9-enoylglycerol + Glycerol 3-phosphate → CMP + H+ + Phosphatidylglycerophosphate (dihexadec-9-enoyl, n-C16:1)  (cytosol)
   Genes: 585506.3.peg.271
   MetaNetX MNXR69697

73. glycerol-3-phosphate acyltransferase (C18:0), EC 2.3.1.15
   Glycerol 3-phosphate + Octadecanoyl-ACP (n-C18:0ACP) → 1-octadecanoyl-sn-glycerol 3-phosphate + acyl carrier protein  (cytosol)
   Genes: 585506.3.peg.1280 and 585506.3.peg.32
   MetaNetX MNXR82926

74. 1-octadecanoyl-sn-glycerol 3-phosphate O-acyltransferase (n-C18:0), EC 2.3.1.51
   1-octadecanoyl-sn-glycerol 3-phosphate + Octadecanoyl-ACP (n-C18:0ACP) → acyl carrier protein + 1,2-dioctadecanoyl-sn-glycerol 3-phosphate  (cytosol)
   Genes: 585506.3.peg.192
   MetaNetX MNXR81586

75. glycerol-3-phosphate acyltransferase (C18:1), EC 2.3.1.15
   Glycerol 3-phosphate + cis-octadec-11-enoyl-[acyl-carrier protein] (n-C18:1) → 1-octadec-11-enoyl-sn-glycerol 3-phosphate + acyl carrier protein  (cytosol)
   Genes: 585506.3.peg.1280 and 585506.3.peg.32
   MetaNetX MNXR82928

76. 1-octadec-7-enoyl-sn-glycerol 3-phosphate O-acyltransferase (n-C18:1), EC 2.3.1.51
   1-octadec-11-enoyl-sn-glycerol 3-phosphate + cis-octadec-11-enoyl-[acyl-carrier protein] (n-C18:1) → acyl carrier protein + 1,2-dioctadec-11-enoyl-sn-glycerol 3-phosphate  (cytosol)
   Genes: 585506.3.peg.192
   MetaNetX MNXR81588

77. CDP-diacylglycerol synthetase (n-C18:1), EC 2.7.7.41
   CTP + H+ + 1,2-dioctadec-11-enoyl-sn-glycerol 3-phosphate → CDP-1,2-dioctadec-11-enoylglycerol + Diphosphate  (cytosol)
   Genes: 585506.3.peg.1367
   MetaNetX MNXR68654

78. Phosphatidylglycerol synthase (n-C18:1), EC 2.7.8.5
   CDP-1,2-dioctadec-11-enoylglycerol + Glycerol 3-phosphate → CMP + H+ + Phosphatidylglycerophosphate (dioctadec-11-enoyl, n-C18:1)  (cytosol)
   Genes: 585506.3.peg.271
   MetaNetX MNXR69699

79. glycerol-3-phosphate cytidylyltransferase, EC 2.7.7.39
   CTP + Glycerol 3-phosphate + H+ → CDPglycerol + Diphosphate  (cytosol)
   Genes: 585506.3.peg.245
   MetaNetX MNXR99874

80. Glycerol-3-Phosphate Dehydrogenase (NAD), EC 1.1.1.94
   Glycerol 3-phosphate + NAD+ ⇌ Dihydroxyacetone phosphate + H+ + NADH  (cytosol)
   Genes: 585506.3.peg.1642
   MetaNetX MNXR2438

81. glycerol-3-phosphate dehydrogenase (NADP), EC 1.1.1.94
   Glycerol 3-phosphate + NADP+ → Dihydroxyacetone phosphate + H+ + NADPH  (cytosol)
   Genes: 585506.3.peg.1642
   Rhea 11099; KEGG R00844; MetaNetX MNXR99877

82. glycerol 3 phosphate oxidase, EC 1.1.3.21
   Glycerol 3-phosphate + O2 → Dihydroxyacetone phosphate + Hydrogen peroxide  (cytosol)
   Genes: 585506.3.peg.1547
   MetaNetX MNXR14674

83. diacylglycerol kinase (n-C12:0), EC 2.7.1.107
   1,2-Diacyl-sn-glycerol (didodecanoyl, n-C12:0) + ATP → ADP + H+ + 1,2-didodecanoyl-sn-glycerol 3-phosphate  (cytosol)
   Genes: 585506.3.peg.1178
   MetaNetX MNXR94179

84. diacylglycerol kinase (n-C14:0), EC 2.7.1.107
   1,2-Diacyl-sn-glycerol (ditetradecanoyl, n-C14:0) + ATP → ADP + H+ + 1,2-ditetradecanoyl-sn-glycerol 3-phosphate  (cytosol)
   Genes: 585506.3.peg.1178
   MetaNetX MNXR94180

85. diacylglycerol kinase (n-C14:1), EC 2.7.1.107
   1,2-Diacyl-sn-glycerol (ditetradec-7-enoyl, n-C14:1) + ATP → ADP + H+ + 1,2-ditetradec-7-enoyl-sn-glycerol 3-phosphate  (cytosol)
   Genes: 585506.3.peg.1178
   MetaNetX MNXR94181

86. diacylglycerol kinase (n-C16:0), EC 2.7.1.107
   1,2-Diacyl-sn-glycerol (dihexadecanoyl, n-C16:0) + ATP → ADP + H+ + 1,2-dihexadecanoyl-sn-glycerol 3-phosphate  (cytosol)
   Genes: 585506.3.peg.1178
   MetaNetX MNXR82117

87. diacylglycerol kinase (n-C16:1), EC 2.7.1.107
   1,2-Diacyl-sn-glycerol (dihexadec-9-enoyl, n-C16:1) + ATP → ADP + H+ + 1,2-dihexadec-9-enoyl-sn-glycerol 3-phosphate  (cytosol)
   Genes: 585506.3.peg.1178
   MetaNetX MNXR94182

88. diacylglycerol kinase (n-C18:0), EC 2.7.1.107
   1,2-Diacyl-sn-glycerol (dioctadecanoyl, n-C18:0) + ATP → ADP + H+ + 1,2-dioctadecanoyl-sn-glycerol 3-phosphate  (cytosol)
   Genes: 585506.3.peg.1178
   MetaNetX MNXR94183

89. diacylglycerol kinase (n-C18:1), EC 2.7.1.107
   1,2-Diacyl-sn-glycerol (dioctadec-11-enoyl, n-C18:1) + ATP → ADP + H+ + 1,2-dioctadec-11-enoyl-sn-glycerol 3-phosphate  (cytosol)
   Genes: 585506.3.peg.1178
   MetaNetX MNXR94184

90. Glycerophosphodiester Phosphodiesterase (Glycerophosphocholine), EC 3.1.4.2, 3.1.4.46
   sn-Glycero-3-phosphocholine + H2O → Choline + Glycerol 3-phosphate + H+  (cytosol)
   Genes: 585506.3.peg.658
   Rhea 16064; KEGG R01030; MetaNetX MNXR100410

91. Glycerophosphodiester phosphodiesterase (Glycerophosphoethanolamine), EC 3.1.4.46
   sn-Glycero-3-phosphoethanolamine + H2O → Ethanolamine + Glycerol 3-phosphate + H+  (cytosol)
   Genes: 585506.3.peg.658
   MetaNetX MNXR2803

92. Glycerophosphodiester phosphodiesterase (Glycerophosphoglycerol), EC 3.1.4.46
   Glycerophosphoglycerol + H2O → Glycerol 3-phosphate + Glycerol + H+  (cytosol)
   Genes: 585506.3.peg.658
   MetaNetX MNXR69183

93. anteisoheptadecanoyl-Diacylglycerol kinase, EC 2.7.1.107
   1,2-Dianteisoheptadecanoyl-sn-glycerol + ATP → ADP + H+ + 1,2-dianteisoheptadecanoyl-sn-glycerol 3-phosphate (14-methyl-hexadecanoyl, anteiso-C17)  (cytosol)
   Genes: 585506.3.peg.1178
   MetaNetX MNXR28711

94. anteisopentadecanoyl-Diacylglycerol kinase, EC 2.7.1.107
   1,2-Dianteisopentadecanoyl-sn-glycerol + ATP → ADP + H+ + 1,2-dianteisopentadecanoyl-sn-glycerol 3-phosphate (12-methyl-tetradecanoyl, anteiso-C15)  (cytosol)
   Genes: 585506.3.peg.1178
   MetaNetX MNXR28714

95. isoheptadecanoyl-Diacylglycerol kinase, EC 2.7.1.107
   1,2-Diisoheptadecanoyl-sn-glycerol + ATP → ADP + H+ + 1,2-diisoheptadecanoyl-sn-glycerol 3-phosphate (15-methyl-hexadecanoyl, iso-C17)  (cytosol)
   Genes: 585506.3.peg.1178
   MetaNetX MNXR28710

96. isohexadecanoyl-Diacylglycerol kinase, EC 2.7.1.107
   1,2-Diisohexadecanoyl-sn-glycerol + ATP → ADP + H+ + 1,2-diisohexadecanoyl-sn-glycerol 3-phosphate (14-methyl-pentadecanoyl, iso-C16)  (cytosol)
   Genes: 585506.3.peg.1178
   MetaNetX MNXR28715

97. isopentadecanoyl-Diacylglycerol kinase, EC 2.7.1.107
   1,2-Diisopentadecanoyl-sn-glycerol + ATP → ADP + H+ + 1,2-diisopentadecanoyl-sn-glycerol 3-phosphate (13-methyl-tetradecanoyl, iso-C15)  (cytosol)
   Genes: 585506.3.peg.1178
   MetaNetX MNXR28713

98. isotetradecanoyl-Diacylglycerol kinase, EC 2.7.1.107
   1,2-Diisotetradecanoyl-sn-glycerol + ATP → ADP + H+ + 1,2-diisotetradecanoyl-sn-glycerol 3-phosphate (12-methyl-tridecanoyl, iso-C14)  (cytosol)
   Genes: 585506.3.peg.1178
   MetaNetX MNXR28712